Organism: Arabidopsis thaliana
Source: MapMan bin assignment (PLAZA 5.0)

Component COX1 (1):
- cox1 (cytochrome c oxidase subunit 1)

Component COX2 (1):
cox2

Component COX3 (2):
- AT2G07687 (Cytochrome c oxidase, subunit III)
- ATMG00730

Component COX5b (2):
- AT1G80230 (Rubredoxin-like superfamily protein)
- AT3G15640 (Rubredoxin-like superfamily protein)

Component COX5c (3):
AT2G47380, AT5G40382, AT5G61310

Component COX6a (1):
AT4G37830

Component COX6b (4):
AT4G28060, AT5G57815, AT1G32710, COX6B

MapMan bin: Cellular respiration > oxidative phosphorylation > cytochrome c oxidase complex > core components
Identifier: 2.4.5.1
Parent bin: Cellular respiration > oxidative phosphorylation > cytochrome c oxidase complex
Child terms with annotated genes: Cellular respiration > oxidative phosphorylation > cytochrome c oxidase complex > core components > component COX1 (1); Cellular respiration > oxidative phosphorylation > cytochrome c oxidase complex > core components > component COX2 (1); Cellular respiration > oxidative phosphorylation > cytochrome c oxidase complex > core components > component COX3 (2); Cellular respiration > oxidative phosphorylation > cytochrome c oxidase complex > core components > component COX5b (2); Cellular respiration > oxidative phosphorylation > cytochrome c oxidase complex > core components > component COX5c (3); Cellular respiration > oxidative phosphorylation > cytochrome c oxidase complex > core components > component COX6a (1); Cellular respiration > oxidative phosphorylation > cytochrome c oxidase complex > core components > component COX6b (4)
